# Quorum sensing - Methanococcoides methylutens
KEGG pathway mmet02024
Organism: Methanococcoides methylutens (Prokaryotes > Archaea > Methanobacteriota > Methanococcoides)
Derived from the reference map by orthology, which does not show that the pathway is active here.
Class: Cellular Processes > Cellular community - prokaryotes

Genes
* MCMEM_0510: Anthranilate synthase, aminase component [K01657; EC 4.1.3.27]
* MCMEM_0511: Anthranilate synthase, amidotransferase component [K01658; EC 4.1.3.27]
* MCMEM_0607: Preprotein translocase secY subunit [K03076]
* MCMEM_0701: Signal recognition particle 54 kDa protein [K03110]
* MCMEM_0656: Signal recognition particle, subunit Ffh SRP54 [K03106; EC 3.6.5.4]
